A KEGG organism pathway
Organism: Brevundimonas fontaquae (Prokaryotes > Bacteria > Alphaproteobacteria > Brevundimonas)
Derived from the reference map by orthology, which does not show that the pathway is active here.
Only part of this genome's gene assignments is listed here.

[Genes]
  nudC (JX001_00265): NAD+ diphosphatase [K03426; EC 3.6.1.22]
  JX001_06635: catalase [K03781; EC 1.11.1.6]
  JX001_05895: superoxide dismutase [K04564; EC 1.15.1.1]

Name of this pathway: Peroxisome - Brevundimonas fontaquae
KEGG pathway bfq04146
Class: Cellular Processes > Transport and catabolism
